Methane metabolism in Aeromonas bestiarum
Subsystem of Aeromonas_bestiarum_S14_bc14_testmultiplegenomes (TheMEMOLab/SalmonMicrobialGenomeAtlas_SMGA), a genome-scale metabolic model of Aeromonas bestiarum. It holds 7 reactions and 7 genes.
The model file names no subsystems; reactions are grouped by the subsystem or pathway that their identifiers have in BiGG, VMH, KEGG or MetaCyc, so a group may be only a fragment of its pathway.

reaction | equation | compartment | EC | gene rule | PMID
Hydrogen Coenzyme F420 oxidoreductase | Hydrogen + coF240 <-> coF240h | cytosol | 1.12.98.1 | Aeromonas_bestiarum_S14_bc14__testmultiplegenomes.RAST.CDS.2048 | -
S Formylglutathione hydrolase | H2O + S-Formylglutathione <-> H+ + Reduced glutathione + Formate | cytosol | 3.1.2.12 | Aeromonas_bestiarum_S14_bc14__testmultiplegenomes.RAST.CDS.705 | -
S hydroxymethylglutathione synthase | Reduced glutathione + Formaldehyde <-> Hydroxymethylglutathione | cytosol | 4.4.1.22 | unknown gene | -
S hydroxymethylglutathione dehydrogenase | Nicotinamide adenine dinucleotide + Hydroxymethylglutathione <-> H+ + Nicotinamide adenine dinucleotide - reduced + S-Formylglutathione | cytosol | 1.-.-.-, 1.1.1.284 | Aeromonas_bestiarum_S14_bc14__testmultiplegenomes.RAST.CDS.706 | -
ATP D fructose 6 phosphate 1 phosphotransferase | ATP + D-Fructose 6-phosphate -> H+ + ADP + D-Fructose 1,6-bisphosphate | cytosol | 2.7.1.11 | Aeromonas_bestiarum_S14_bc14__testmultiplegenomes.RAST.CDS.2975 | -
D Fructose 1 6 bisphosphate 1 phosphohydrolase | H2O + D-Fructose 1,6-bisphosphate -> Phosphate + D-Fructose 6-phosphate | cytosol | 3.1.3.11 | Aeromonas_bestiarum_S14_bc14__testmultiplegenomes.RAST.CDS.2621 or Aeromonas_bestiarum_S14_bc14__testmultiplegenomes.RAST.CDS.965 | -
D fructose 1 6 bisphosphate D glyceraldehyde 3 phosphate lyase glycerone phosphate forming | D-Fructose 1,6-bisphosphate <-> Dihydroxyacetone phosphate + Glyceraldehyde 3-phosphate | cytosol | 4.1.2.13 | Aeromonas_bestiarum_S14_bc14__testmultiplegenomes.RAST.CDS.1317 | -